Cell cycle organisation > mitosis and meiosis > chromatin condensation > condensin I/II complex > component CAP-C/SMC4
Populus trichocarpa, MapMan bin assignment (PLAZA 5.0)

Identifier: 13.3.1.1.1
Parent bin: Cell cycle organisation > mitosis and meiosis > chromatin condensation > condensin I/II complex

Genes assigned to this bin (1):
- LOC7482475 (structural maintenance of chromosomes protein 4)
